Disease: X-linked neurodevelopmental disorder with poor or absent speech and behavioral abnormalities
Species: Mus musculus
Database: Rat Genome Database disease ontology annotations
Description: A syndromic X-linked intellectual disability characterized by global developmental delay apparent from infancy, hypotonia with delayed walking or inability to walk, severe-to-profound intellectual disability with poor or absent speech, and early-onset epilepsy that has material basis in hemizygous or heterozygous mutation in the IQSEC2 gene on chromosome Xp11. Females may be less severely affected than males.
Identifier: DOID:0070698
Synonyms: NEDXSB
Parent terms: is a syndromic X-linked intellectual disability; is a X-linked dominant disease
Evidence codes: ISO sequence orthology

Genes annotated directly (1):
- Iqsec2 (IQ motif and Sec7 domain 2): ISO from OMIM; ISO from ClinVar PMID:21686261
